One subsystem of EMBL GEMs Humibacter albus DSM 18994, a genome-scale metabolic model of Humibacter albus DSM 18994: 25 reactions and 23 genes.
The model file names no subsystems; reactions are grouped by the subsystem or pathway that their identifiers have in BiGG, VMH, KEGG or MetaCyc, so a group may be only a fragment of its pathway.

1. Acetylornithine deacetylase, EC 3.5.1.16
   N2-Acetyl-L-ornithine + H2O => Acetate + Ornithine  (cytosol)
   Genes: WP_022899295.1

2. Ornithine carbamoyltransferase, EC 2.1.3.3
   Carbamoyl phosphate + Ornithine <=> L-Citrulline + H+ + Phosphate  (cytosol)
   Genes: WP_022901656.1

3. Argininosuccinate synthase, EC 6.3.4.5
   L-Aspartate + ATP + L-Citrulline => AMP + N(omega)-(L-Arginino)succinate + H+ + Diphosphate  (cytosol)
   Genes: WP_022901329.1

4. Argininosuccinate lyase, EC 4.3.2.1
   N(omega)-(L-Arginino)succinate <=> L-Arginine + Fumarate  (cytosol)
   Genes: WP_022901329.1 or WP_022901655.1

5. Ornithine transaminase, EC 2.6.1.13
   2-Oxoglutarate + Ornithine => L-Glutamate + L-Glutamate 5-semialdehyde  (cytosol)
   Genes: WP_022899863.1

6. L-glutamate 5-semialdehyde dehydratase (spontaneous)
   L-Glutamate 5-semialdehyde => 1-Pyrroline-5-carboxylate + H+ + H2O  (cytosol)
   Genes: none (spontaneous)

7. 1-pyrroline-5-carboxylate dehydrogenase, EC 1.5.1.12
   1-Pyrroline-5-carboxylate + 2 H2O + NAD+ => L-Glutamate + H+ + NADH  (cytosol)
   Genes: WP_022899856.1

8. N-acetylglutamate synthase, EC 2.3.1.1
   Acetyl-CoA + L-Glutamate => N-Acetyl-L-glutamate + CoA + H+  (cytosol)
   Genes: WP_022901659.1 or WP_026940252.1

9. Acetylglutamate kinase, EC 2.7.2.8
   N-Acetyl-L-glutamate + ATP => N-Acetyl-L-glutamyl 5-phosphate + ADP  (cytosol)
   Genes: WP_022901658.1

10. N-acetyl-g-glutamyl-phosphate reductase, EC 1.2.1.38
   N-Acetyl-L-glutamate 5-semialdehyde + NADP+ + Phosphate <=> N-Acetyl-L-glutamyl 5-phosphate + H+ + NADPH  (cytosol)
   Genes: WP_022901660.1

11. Acetylornithine transaminase, EC 2.6.1.11
   N2-Acetyl-L-ornithine + 2-Oxoglutarate <=> N-Acetyl-L-glutamate 5-semialdehyde + L-Glutamate  (cytosol)
   Genes: WP_022901657.1

12. N-acetylornithine deacetylase
   N-Acetyl-L-glutamate 5-semialdehyde + H2O => Acetate + L-Glutamate 5-semialdehyde  (cytosol)
   Genes: WP_022899295.1

13. Glutamate 5-kinase, EC 2.7.2.11
   ATP + L-Glutamate => ADP + L-Glutamate 5-phosphate  (cytosol)
   Genes: WP_022899635.1

14. Glutamate-5-semialdehyde dehydrogenase, EC 1.2.1.41
   L-Glutamate 5-phosphate + H+ + NADPH => L-Glutamate 5-semialdehyde + NADP+ + Phosphate  (cytosol)
   Genes: WP_022899634.1

15. Glutamate 5 semialdehyde dehydrogenase, EC 1.2.1.41
   L-Glutamate 5-phosphate + H+ + NADH => L-Glutamate 5-semialdehyde + NAD+ + Phosphate  (cytosol)
   Genes: WP_022899634.1

16. Pyrroline-5-carboxylate reductase, EC 1.5.1.2
   1-Pyrroline-5-carboxylate + 2 H+ + NADPH => NADP+ + L-Proline  (cytosol)
   Genes: WP_022900253.1

17. Proline dehydrogenase, EC 1.5.99.8
   FAD + L-Proline => 1-Pyrroline-5-carboxylate + FADH2 + H+  (cytosol)
   Genes: WP_022899856.1

18. Pyrroline-5-carboxylate reductase(nadh), EC 1.5.99.8
   1-Pyrroline-5-carboxylate + 2 H+ + NADH => NAD+ + L-Proline  (cytosol)
   Genes: WP_022900253.1

19. Agmatinase, EC 3.5.3.11
   Agmatine + H2O => Putrescine + Urea  (cytosol)
   Genes: WP_051143271.1

20. Putrescine Transaminase, EC 2.6.1.82
   2-Oxoglutarate + Putrescine => 4-Aminobutanal + L-Glutamate  (cytosol)

21. Aminobutyraldehyde dehydrogenase, EC 1.2.1.3
   4-Aminobutanal + H2O + NAD+ => 4-Aminobutanoate + 2 H+ + NADH  (cytosol)
   Genes: WP_022901734.1 or WP_022901755.1

22. 4-aminobutyrate transaminase, EC 2.6.1.19
   4-Aminobutanoate + 2-Oxoglutarate => L-Glutamate + Succinic semialdehyde  (cytosol)
   Genes: WP_022900172.1 or WP_022900208.1

23. Succinate-semialdehyde dehydrogenase (NAD), EC 1.2.1.24
   H2O + NAD+ + Succinic semialdehyde => 2 H+ + NADH + Succinate  (cytosol)
   Genes: WP_022900173.1 or WP_022901979.1

24. Succinate-semialdehyde dehydrogenase (NADP), EC 1.2.1.79
   H2O + NADP+ + Succinic semialdehyde => 2 H+ + NADPH + Succinate  (cytosol)
   Genes: WP_022900173.1 or WP_022901979.1

25. Carbamoyl-phosphate synthase (glutamine-hydrolysing), EC 6.3.5.5
   2 ATP + L-Glutamine + H2O + Bicarbonate => 2 ADP + Carbamoyl phosphate + L-Glutamate + 2 H+ + Phosphate  (cytosol)
   Genes: WP_022899414.1 or WP_026939836.1

Subsystem: Arginine and proline metabolism